PCNA-Dependent Long Patch Base Excision Repair

Organism: Drosophila melanogaster
Source: Reactome R-DME-5651801

Inferred computationally, by protein orthology, from the curated human pathway; names of forms and residue numbers follow that pathway's proteins.

References, PMID: 12200445, 9780000, 10559261, 10460157, 11250913, 9214649, 11601988

Parent pathway: Resolution of AP sites via the multiple-nucleotide patch replacement pathway

Steps, following the curated links (steps without a link are placed after those that make their inputs):

1. LIG1 binds APEX1 and PCNA at SSB
Reaction: DNAlig1 + APEX1:PCNA:POLD,POLE:RPA:RFC:SSB(3'poly-dNMP)-dsDNA -> LIG1:APEX1:PCNA:POLD,POLE:RPA:RFC:SSB:(3'poly-dNMP)-dsDNA
Compartment: nucleoplasm
Where:
  APEX1:PCNA:POLD,POLE:RPA:RFC:SSB(3'poly-dNMP)-dsDNA = complex of Ghost homologue of SSB(3'poly-dNMP)-dsDNA, PCNA:POLD,POLE:RPA:RFC, APEX1 (Rrp1)
  PCNA:POLD,POLE:RPA:RFC = complex of POLD,POLE, RPA heterotrimer, RFC Heteropentamer, PCNA homotrimer
  POLD,POLE = any of DNA polymerase epsilon
  DNA polymerase epsilon = complex of Chrac-14, POLE4, POLE2, POLE (PolE1)
  RPA heterotrimer = complex of RPA2(1-270), Ghost homologue of RPA1, RPA3
  RFC Heteropentamer = complex of RFC2 (RfC4), RFC1 (Gnf1), RfC3, RFC4 (CG8142), RfC38
  PCNA homotrimer = complex of 3 PCNA
  LIG1:APEX1:PCNA:POLD,POLE:RPA:RFC:SSB:(3'poly-dNMP)-dsDNA = complex of DNAlig1, APEX1:PCNA:POLD,POLE:RPA:RFC:SSB(3'poly-dNMP)-dsDNA
References, PMID: 10959839, 9649448, 22952233, 19223468
Leads to: step 2

2. LIG1 bound to APEX1 and PCNA ligates SSB
Reaction: LIG1:APEX1:PCNA:POLD,POLE:RPA:RFC:SSB:(3'poly-dNMP)-dsDNA -> LIG1:APEX1:PCNA:POLD,POLE:RPA:RFC:dsDNA
Compartment: nucleoplasm
Enzyme or catalyst: LIG1:APEX1:PCNA:POLD,POLE:RPA:RFC:SSB:(3'poly-dNMP)-dsDNA, DNA ligase activity (active unit: DNAlig1) (EC 6.5.1)
Where:
  LIG1:APEX1:PCNA:POLD,POLE:RPA:RFC:dsDNA = complex of PCNA:POLD,POLE:RPA:RFC, APEX1 (Rrp1), DNAlig1, Ghost homologue of dsDNA
References, PMID: 12200445, 11698410, 9214649, 16464020

3. POLD,POLE-mediated DNA strand displacement synthesis
Reaction: 10 dNTP + APEX1:FEN1:PCNA:POLD,POLE:RPA:RFC:SSB(3'dNMP-displaced 5'ddRP)-dsDNA -> APEX1:FEN1:PCNA:POLD,POLE:RPA:RFC:SSB(3'poly-dNMP-displaced 5'ddRP flap)-dsDNA + 10 PPi
Compartment: nucleoplasm
Enzyme or catalyst: APEX1:FEN1:PCNA:POLD,POLE:RPA:RFC:SSB(3'dNMP-displaced 5'ddRP)-dsDNA, DNA-directed DNA polymerase activity (active unit: POLD,POLE) (EC 2.7.7.7)
Where:
  dNTP = 2'-deoxyribonucleoside triphosphate
  APEX1:FEN1:PCNA:POLD,POLE:RPA:RFC:SSB(3'dNMP-displaced 5'ddRP)-dsDNA = complex of PCNA:POLD,POLE:RPA:RFC, FEN1, APEX1 (Rrp1), Ghost homologue of SSB(3'dNMP-displaced 5'ddRP)-dsDNA
  APEX1:FEN1:PCNA:POLD,POLE:RPA:RFC:SSB(3'poly-dNMP-displaced 5'ddRP flap)-dsDNA = complex of PCNA:POLD,POLE:RPA:RFC, FEN1, APEX1 (Rrp1), Ghost homologue of SSB(3'poly-dNMP-displaced 5'ddRP-FLAP)-dsDNA
References, PMID: 12200445, 9780000, 10460157, 11250913, 9214649

Members (15): CG8142, Chrac-14, DNAlig1, Fen1, Gnf1, PCNA, PolE1, PolE2, PolE4, RPA2, RPA3, RfC3, RfC38, RfC4, Rrp1